N-acetylneuraminate degradation in Streptococcus infantis ATCC 700779

Class: Amino-sugar metabolism. Proteins placed by automatic annotation (unreviewed entries).

Sub-pathway: D-fructose 6-phosphate from N-acetylneuraminate
Step 3 of 5: N-acylglucosamine-6-phosphate 2-epimerase (EC 5.1.3.9). Genes: nanE (HMPREF9423_1801, E8K2T8)
  an N-acyl-D-glucosamine 6-phosphate = an N-acyl-D-mannosamine 6-phosphate [RHEA:23932]
Step 5 of 5: glucosamine-6-phosphate deaminase (EC 3.5.99.6). Genes: nagB (HMPREF9423_0513, E8JYZ7)
  alpha-D-glucosamine 6-phosphate + H2O = beta-D-fructose 6-phosphate + NH4(+) [RHEA:12172]
